One subsystem of KBase model GCF_000011105.1, a genome-scale metabolic model of Pyrococcus horikoshii OT3: 4 reactions and 2 genes.
The model file names no subsystems; reactions are grouped by the subsystem or pathway that their identifiers have in BiGG, VMH, KEGG or MetaCyc, so a group may be only a fragment of its pathway.

reaction | equation | compartment | EC | gene rule | PMID
alpha,alpha-Trehalose:orthophosphate beta-D-glucosyltransferase | Phosphate + TRHL <=> D-Glucose + beta-D-Glucose 1-phosphate | cytosol | 2.4.1.64 | PH_RS03510 | -
Maltose:phosphate 1-beta-D-glucosyltransferase | Phosphate + Maltose <=> D-Glucose + beta-D-Glucose 1-phosphate | cytosol | 2.4.1.8 | PH_RS03510 | -
cellobiose glucohydrolase | H2O + CELB => 2 beta-D-Glucose | cytosol | 3.2.1.21 | bgaS | -
cellobiose glucohydrolase | H2O + CELB => 2 D-Glucose | cytosol | 3.2.1.21, 3.2.1.74 | bgaS | -

Genes: PH_RS03510, bgaS

Subsystem: Starch and sucrose metabolism